Organism: Vicingaceae bacterium, genome GCA_030584125.1 (Bacteroidota); 3 of 4 orthologous groups of one pathway present.

- SerA, Phosphoglycerate dehydrogenase (COG0111; EC 1.1.1.95): QY303_02130 (WKZ75695.1, 312 aa), QY303_03505 (WKZ75960.1, 299 aa), QY303_06560 (WKZ76676.1, 319 aa)
  (2R)-3-phosphoglycerate + NAD(+) = 3-phosphooxypyruvate + NADH + H(+)
- SerC, Phosphoserine aminotransferase (COG1932; EC 2.6.1.52): QY303_06565 (WKZ76557.1, 358 aa)
  (1) O-phospho-L-serine + 2-oxoglutarate = 3-phosphooxypyruvate + L-glutamate. (2) 4-(phosphooxy)-L-threonine + 2-oxoglutarate = (R)-3-hydroxy-2-oxo-4-phosphooxybutanoate + L-glutamate
- GlyA, Glycine/serine hydroxymethyltransferase (COG0112; EC 2.1.2.1): QY303_09920 (WKZ74459.1, 426 aa)
  (6R)-5,10-methylene-5,6,7,8-tetrahydrofolate + glycine + H2O = (6S)-5,6,7,8-tetrahydrofolate + L-serine
Not found in this genome: SerB (COG0560)

Pathway or system: Serine biosynthesis.
